EMBL GEMs Desulfosporosinus meridiei DSM 13257: Oxidative Phosphorylation
Organism: Desulfosporosinus meridiei DSM 13257
19 reactions and 19 genes.
The model file names no subsystems; reactions are grouped by the subsystem or pathway that their identifiers have in BiGG, VMH, KEGG or MetaCyc, so a group may be only a fragment of its pathway.

1. Calcium transport via ABC system (CA2abc), EC 3.6.3.8
   ATP [cytosol] + H2O [cytosol] + Calcium [extracellular space] -> ADP [cytosol] + Calcium [cytosol] + H+ [cytosol] + Phosphate [cytosol]
   Genes: WP_014903699.1

2. Glycerol-3-phosphate dehydrogenase (ubiquinone-8) (G3PD5)
   Glycerol 3-phosphate + Ubiquinone-8 -> Dihydroxyacetone phosphate + Ubiquinol-8  (cytosol)
   Genes: WP_014905213.1 and WP_014905214.1 and WP_014905215.1

3. Glycerol-3-phosphate dehydrogenase (menaquinone-8) (G3PD6)
   Glycerol 3-phosphate + Menaquinone 8 -> Dihydroxyacetone phosphate + Menaquinol 8  (cytosol)
   Genes: WP_014905213.1 and WP_014905214.1 and WP_014905215.1

4. Hydrogenase (ubiquinone-8: 2 protons) (HYD1)
   2 H+ [cytosol] + H2 [cytosol] + Ubiquinone-8 [cytosol] -> Ubiquinol-8 [cytosol] + 2 H+ [extracellular space]
   Genes: WP_014904045.1 and WP_014904046.1 and WP_014904047.1

5. Hydrogenase (ubiquinone-8: 2 protons) (periplasm) (HYD1pp)
   2 H+ [cytosol] + H2 [cytosol] + Ubiquinone-8 [cytosol] -> Ubiquinol-8 [cytosol] + 2 H+ [periplasm]
   Genes: WP_014904045.1 and WP_014904046.1 and WP_014904047.1

6. Hydrogenase (menaquinone8: 2 protons) (periplasm) (HYD2pp)
   2 H+ [cytosol] + H2 [cytosol] + Menaquinone 8 [cytosol] -> Menaquinol 8 [cytosol] + 2 H+ [periplasm]
   Genes: WP_014904045.1 and WP_014904046.1 and WP_014904047.1

7. L-Lactate dehydrogenase (ubiquinone) (L_LACD2), EC 1.1.2.3
   L-Lactate + Ubiquinone-8 -> Pyruvate + Ubiquinol-8  (cytosol)
   Genes: WP_014905229.1 or (WP_014902418.1 and WP_014902419.1 and WP_014902420.1)

8. L-Lactate dehydrogenase (menaquinone) (L_LACD3), EC 1.1.2.3
   L-Lactate + Menaquinone 8 -> Menaquinol 8 + Pyruvate  (cytosol)
   Genes: WP_014905229.1 or (WP_014902418.1 and WP_014902419.1 and WP_014902420.1)

9. NADH dehydrogenase (ubiquinone-8 ) (NADH5)
   H+ + NADH + Ubiquinone-8 -> NAD+ + Ubiquinol-8  (cytosol)
   Genes: WP_014904459.1

10. NADPH Quinone Reductase (Ubiquinone-8) (NADPHQR2)
   H+ + NADPH + Ubiquinone-8 -> NADP+ + Ubiquinol-8  (cytosol)
   Genes: WP_014903729.1

11. NADPH Quinone Reductase (Menaquinone-8) (NADPHQR3)
   H+ + Menaquinone 8 + NADPH -> Menaquinol 8 + NADP+  (cytosol)
   Genes: WP_014903729.1

12. Nitrate reductase (Ubiquinol-8) (periplasm) (NO3R1pp)
   2 H+ [cytosol] + Nitrate [cytosol] + Ubiquinol-8 [cytosol] -> H2O [cytosol] + Nitrite [cytosol] + Ubiquinone-8 [cytosol] + 2 H+ [periplasm]

13. Nitrite Reductase (NADH) (NTRIR2x), EC 1.7.1.4
   5 H+ + 3 NADH + Nitrite -> 2 H2O + 3 NAD+ + Ammonium  (cytosol)
   Genes: WP_014903472.1

14. Thioredoxin reductase (NADPH) (TRDR), EC 1.8.1.9
   H+ + NADPH + Oxidized thioredoxin -> NADP+ + Reduced thioredoxin  (cytosol)
   Genes: WP_014901605.1 or WP_014902199.1 or WP_014902562.1 or WP_014903343.1 or WP_014903623.1

15. Glycerol-3-phosphate dehydrogenase (demethylmenaquinone-8) (G3PD7), EC 1.1.99.5
   2-Demethylmenaquinone 8 + Glycerol 3-phosphate -> 2-Demethylmenaquinol 8 + Dihydroxyacetone phosphate  (cytosol)
   Genes: WP_014905213.1 and WP_014905214.1 and WP_014905215.1

16. Thiosulfate Dehydrogenase Demethylmenaquinol 8  periplasm (TSULDHpp2)
   2-Demethylmenaquinol 8 [cytosol] + 2 H+ [periplasm] + Thiosulfate [periplasm] -> 2-Demethylmenaquinone 8 [cytosol] + 2 H+ [cytosol] + Hydrogen sulfide [periplasm] + Sulfite [periplasm]

17. Hydrogenase (Demethylmenaquinone-8: 2 protons) (HYD3), EC 1.18.99.1
   2-Demethylmenaquinone 8 [cytosol] + 2 H+ [cytosol] + H2 [cytosol] -> 2-Demethylmenaquinol 8 [cytosol] + 2 H+ [extracellular space]
   Genes: WP_014904045.1 and WP_014904046.1 and WP_014904047.1

18. Hydrogenase (Demethylmenaquinone-8: 2 protons) (periplasm) (HYD3pp), EC 1.18.99.1
   2-Demethylmenaquinone 8 [cytosol] + 2 H+ [cytosol] + H2 [cytosol] -> 2-Demethylmenaquinol 8 [cytosol] + 2 H+ [periplasm]
   Genes: WP_014904045.1 and WP_014904046.1 and WP_014904047.1

19. NADPH Quinone Reductase (2-Demethylmenaquinone-8) (NADPHQR4)
   2-Demethylmenaquinone 8 + H+ + NADPH -> 2-Demethylmenaquinol 8 + NADP+  (cytosol)
   Genes: WP_014903729.1